Fatty acid elongation in Sporosarcina sp.
Subsystem of Sporosarcina_sp__MAG_02__testmultiplegenomes_RAST_fbamodel_SEED_model (TheMEMOLab/SalmonMicrobialGenomeAtlas_SMGA), a genome-scale metabolic model of Sporosarcina sp.. It holds 18 reactions and 10 genes.
The model file names no subsystems; reactions are grouped by the subsystem or pathway that their identifiers have in BiGG, VMH, KEGG or MetaCyc, so a group may be only a fragment of its pathway.

reaction | equation | compartment | EC | gene rule | PMID
rxn06777_c0: (S)-3-Hydroxytetradecanoyl-CoA:NAD+ oxidoreductase | NAD + (S)-3-Hydroxytetradecanoyl-CoA <-> NADH + H+ + 3-Oxotetradecanoyl-CoA | cytosol_0 | 1.1.1.211, 1.1.1.35 | Sporosarcina_sp._MAG_02__testmultiplegenomes.RAST.CDS.2627 | -
rxn06510_c0: Lauroyl-CoA:acetyl-CoA C-acyltransferase | Acetyl-CoA + Lauroyl-CoA <-> CoA + 3-Oxotetradecanoyl-CoA | cytosol_0 | 2.3.1.16 | Sporosarcina_sp._MAG_02__testmultiplegenomes.RAST.CDS.1842 or Sporosarcina_sp._MAG_02__testmultiplegenomes.RAST.CDS.1842 | -
rxn03240_c0: (S)-3-Hydroxyhexadecanoyl-CoA hydro-lyase | (S)-3-Hydroxyhexadecanoyl-CoA <-> H2O + (2E)-Hexadecenoyl-CoA | cytosol_0 | 4.2.1.17, 4.2.1.74 | Sporosarcina_sp._MAG_02__testmultiplegenomes.RAST.CDS.2601 or Sporosarcina_sp._MAG_02__testmultiplegenomes.RAST.CDS.196 or Sporosarcina_sp._MAG_02__testmultiplegenomes.RAST.CDS.2105 | -
rxn03249_c0: (S)-Hydroxyhexanoyl-CoA:NAD+ oxidoreductase | NAD + (S)-Hydroxyhexanoyl-CoA <-> NADH + H+ + 3-Oxohexanoyl-CoA | cytosol_0 | 1.1.1.211, 1.1.1.35 | Sporosarcina_sp._MAG_02__testmultiplegenomes.RAST.CDS.1478 or Sporosarcina_sp._MAG_02__testmultiplegenomes.RAST.CDS.2627 | -
rxn00874_c0: butanoyl CoA acetyl CoA C butanoyltransferase | Acetyl-CoA + Butyryl-CoA <-> CoA + 3-Oxohexanoyl-CoA | cytosol_0 | 2.3.1.16, 2.3.1.9 | Sporosarcina_sp._MAG_02__testmultiplegenomes.RAST.CDS.1842 or (Sporosarcina_sp._MAG_02__testmultiplegenomes.RAST.CDS.1970 or Sporosarcina_sp._MAG_02__testmultiplegenomes.RAST.CDS.1962) or (Sporosarcina_sp._MAG_02__testmultiplegenomes.RAST.CDS.252 or Sporosarcina_sp._MAG_02__testmultiplegenomes.RAST.CDS.2628) | -
rxn03250_c0: (S)-Hydroxyhexanoyl-CoA hydro-lyase | (S)-Hydroxyhexanoyl-CoA <-> H2O + (2E)-Hexenoyl-CoA | cytosol_0 | 4.2.1.-, 4.2.1.17, 4.2.1.74 | Sporosarcina_sp._MAG_02__testmultiplegenomes.RAST.CDS.196 or Sporosarcina_sp._MAG_02__testmultiplegenomes.RAST.CDS.2105 or Sporosarcina_sp._MAG_02__testmultiplegenomes.RAST.CDS.2601 | -
rxn03239_c0: (S)-3-Hydroxyhexadecanoyl-CoA:NAD+ oxidoreductase | NAD + (S)-3-Hydroxyhexadecanoyl-CoA <-> NADH + H+ + 3-Oxopalmitoyl-CoA | cytosol_0 | 1.1.1.211, 1.1.1.35 | Sporosarcina_sp._MAG_02__testmultiplegenomes.RAST.CDS.2627 | -
rxn02804_c0: myristoyl-CoA:acetylCoA C-myristoyltransferase | Acetyl-CoA + Myristoyl-CoA <-> CoA + 3-Oxopalmitoyl-CoA | cytosol_0 | 2.3.1.155, 2.3.1.16 | Sporosarcina_sp._MAG_02__testmultiplegenomes.RAST.CDS.1842 or (Sporosarcina_sp._MAG_02__testmultiplegenomes.RAST.CDS.252 or Sporosarcina_sp._MAG_02__testmultiplegenomes.RAST.CDS.2628) | -
rxn03248_c0: Hexanoyl-CoA:acetyl-CoA C-acyltransferase | Acetyl-CoA + Hexanoyl-CoA <-> CoA + 3-Oxooctanoyl-CoA | cytosol_0 | 2.3.1.16 | Sporosarcina_sp._MAG_02__testmultiplegenomes.RAST.CDS.1842 or (Sporosarcina_sp._MAG_02__testmultiplegenomes.RAST.CDS.2628 or Sporosarcina_sp._MAG_02__testmultiplegenomes.RAST.CDS.252) | -
rxn03246_c0: (S)-Hydroxyoctanoyl-CoA:NAD+ oxidoreductase | NAD + (S)-Hydroxyoctanoyl-CoA <-> NADH + H+ + 3-Oxooctanoyl-CoA | cytosol_0 | 1.1.1.211, 1.1.1.35 | Sporosarcina_sp._MAG_02__testmultiplegenomes.RAST.CDS.2627 | -
rxn03245_c0: (S)-Hydroxydecanoyl-CoA hydro-lyase | (S)-Hydroxydecanoyl-CoA <-> H2O + (2E)-Decenoyl-CoA | cytosol_0 | 4.2.1.17, 4.2.1.74 | Sporosarcina_sp._MAG_02__testmultiplegenomes.RAST.CDS.2105 or Sporosarcina_sp._MAG_02__testmultiplegenomes.RAST.CDS.196 or Sporosarcina_sp._MAG_02__testmultiplegenomes.RAST.CDS.2601 | -
rxn02911_c0: (S)-3-Hydroxydodecanoyl-CoA hydro-lyase | (S)-3-Hydroxydodecanoyl-CoA <-> H2O + (2E)-Dodecenoyl-CoA | cytosol_0 | 4.2.1.17, 4.2.1.74 | Sporosarcina_sp._MAG_02__testmultiplegenomes.RAST.CDS.2601 or Sporosarcina_sp._MAG_02__testmultiplegenomes.RAST.CDS.196 or Sporosarcina_sp._MAG_02__testmultiplegenomes.RAST.CDS.2105 | -
rxn03244_c0: (S)-Hydroxydecanoyl-CoA:NAD+ oxidoreductase | NAD + (S)-Hydroxydecanoyl-CoA <-> NADH + H+ + 3-Oxodecanoyl-CoA | cytosol_0 | 1.1.1.211, 1.1.1.35 | Sporosarcina_sp._MAG_02__testmultiplegenomes.RAST.CDS.2627 | -
rxn02680_c0: Octanoyl-CoA:acetyl-CoA C-acyltransferase | Acetyl-CoA + Octanoyl-CoA <-> CoA + 3-Oxodecanoyl-CoA | cytosol_0 | 2.3.1.16 | Sporosarcina_sp._MAG_02__testmultiplegenomes.RAST.CDS.1842 or Sporosarcina_sp._MAG_02__testmultiplegenomes.RAST.CDS.1842 or (Sporosarcina_sp._MAG_02__testmultiplegenomes.RAST.CDS.2628 or Sporosarcina_sp._MAG_02__testmultiplegenomes.RAST.CDS.252) | -
rxn03247_c0: (S)-Hydroxyoctanoyl-CoA hydro-lyase | (S)-Hydroxyoctanoyl-CoA <-> H2O + (2E)-Octenoyl-CoA | cytosol_0 | 4.2.1.17, 4.2.1.74 | Sporosarcina_sp._MAG_02__testmultiplegenomes.RAST.CDS.196 or Sporosarcina_sp._MAG_02__testmultiplegenomes.RAST.CDS.2105 or Sporosarcina_sp._MAG_02__testmultiplegenomes.RAST.CDS.2601 | -
rxn03243_c0: Decanoyl-CoA:acetyl-CoA C-acyltransferase | Acetyl-CoA + Decanoyl-CoA <-> CoA + 3-Oxododecanoyl-CoA | cytosol_0 | 2.3.1.16 | Sporosarcina_sp._MAG_02__testmultiplegenomes.RAST.CDS.1842 or Sporosarcina_sp._MAG_02__testmultiplegenomes.RAST.CDS.1842 or (Sporosarcina_sp._MAG_02__testmultiplegenomes.RAST.CDS.2628 or Sporosarcina_sp._MAG_02__testmultiplegenomes.RAST.CDS.252) | -
rxn03242_c0: (S)-3-Hydroxydodecanoyl-CoA:NAD+ oxidoreductase | NAD + (S)-3-Hydroxydodecanoyl-CoA <-> NADH + H+ + 3-Oxododecanoyl-CoA | cytosol_0 | 1.1.1.211, 1.1.1.35 | Sporosarcina_sp._MAG_02__testmultiplegenomes.RAST.CDS.2627 | -
rxn03241_c0: (S)-3-Hydroxytetradecanoyl-CoA hydro-lyase | (S)-3-Hydroxytetradecanoyl-CoA <-> H2O + (2E)-Tetradecenoyl-CoA | cytosol_0 | 4.2.1.17, 4.2.1.74 | Sporosarcina_sp._MAG_02__testmultiplegenomes.RAST.CDS.2601 or Sporosarcina_sp._MAG_02__testmultiplegenomes.RAST.CDS.2105 or Sporosarcina_sp._MAG_02__testmultiplegenomes.RAST.CDS.196 | -

Genes: Sporosarcina_sp._MAG_02__testmultiplegenomes.RAST.CDS.2627, Sporosarcina_sp._MAG_02__testmultiplegenomes.RAST.CDS.2601, Sporosarcina_sp._MAG_02__testmultiplegenomes.RAST.CDS.196, Sporosarcina_sp._MAG_02__testmultiplegenomes.RAST.CDS.2105, Sporosarcina_sp._MAG_02__testmultiplegenomes.RAST.CDS.1478, Sporosarcina_sp._MAG_02__testmultiplegenomes.RAST.CDS.1842, Sporosarcina_sp._MAG_02__testmultiplegenomes.RAST.CDS.1970, Sporosarcina_sp._MAG_02__testmultiplegenomes.RAST.CDS.1962, Sporosarcina_sp._MAG_02__testmultiplegenomes.RAST.CDS.252, Sporosarcina_sp._MAG_02__testmultiplegenomes.RAST.CDS.2628